# DNA replication - Corynebacterium striatum
KEGG pathway cstr03030
Organism: Corynebacterium striatum (Prokaryotes > Bacteria > Actinomycetota > Corynebacterium)
The steps and any description are KEGG's general ones. This genome's genes are matched to them by orthology.
Class: Genetic Information Processing > Replication and repair

[Genes]
CBE89_05255: DNA polymerase III subunit epsilon [K02342; EC 2.7.7.7]
CBE89_07840: DNA polymerase III subunit epsilon [K02342; EC 2.7.7.7]
CBE89_08005: DNA polymerase III subunit epsilon [K02342; EC 2.7.7.7]
CBE89_12875: DNA polymerase III subunit epsilon [K02342; EC 2.7.7.7]
CBE89_13115: DNA polymerase III subunit epsilon [K02342; EC 2.7.7.7]
CBE89_05205: DNA polymerase III subunit alpha [K02337; EC 2.7.7.7]
CBE89_12900: DNA polymerase III subunit gamma/tau [K02343; EC 2.7.7.7]
CBE89_12570: DNA polymerase III subunit delta' [K02341; EC 2.7.7.7]
CBE89_04115: DNA polymerase III subunit delta [K02340; EC 2.7.7.7]
CBE89_01115: DNA polymerase III subunit beta [K02338; EC 2.7.7.7]
CBE89_01800: replicative DNA helicase [K02314; EC 5.6.2.3]
CBE89_04435: DNA primase [K02316; EC 2.7.7.101]
CBE89_01780: single-stranded DNA-binding protein [K03111]
CBE89_03605: hypothetical protein [K03111]
CBE89_04715: bifunctional RNase H/acid phosphatase [K22316; EC 3.1.26.4, 3.1.3.73]
CBE89_05585: ribonuclease HII [K03470; EC 3.1.26.4]
CBE89_06720: DNA polymerase I [K02335; EC 2.7.7.7]
CBE89_08000: DNA ligase (NAD(+)) LigA [K01972; EC 6.5.1.2]
